Protein glycosylation in Chromatium okenii

Class: Protein modification. Proteins placed by automatic annotation (unreviewed entries).

Other members. Genes: CXB77_08535 (A0A2S7XR23)
